Ubiquinone biosynthesis in Velazquezella soli

Class: Cofactor biosynthesis. Proteins placed by automatic annotation (unreviewed entries).

Member: 4-hydroxybenzoate polyprenyltransferase (EC 2.5.1.39). Genes: ubiA (F4695_000897, A0A7X0JH90)
  all-trans-octaprenyl diphosphate + 4-hydroxybenzoate = 4-hydroxy-3-(all-trans-octaprenyl)benzoate + diphosphate [RHEA:27782]
Member: 2-methoxy-6-polyprenyl-1,4-benzoquinol methylase (EC 2.1.1.201); demethylmenaquinone methyltransferase (EC 2.1.1.163). Genes: ubiE (F4695_001293, A0A7X0MR50)
  a 2-methoxy-6-(all-trans-polyprenyl)benzene-1,4-diol + S-adenosyl-L-methionine = a 5-methoxy-2-methyl-3-(all-trans-polyprenyl)benzene-1,4-diol + S-adenosyl-L-homocysteine + H(+) [RHEA:28286]
  a 2-demethylmenaquinol + S-adenosyl-L-methionine = a menaquinol + S-adenosyl-L-homocysteine + H(+) [RHEA:42640]
Member: 3-demethylubiquinol 3-O-methyltransferase (EC 2.1.1.64); 2-polyprenyl-6-hydroxyphenol methylase (EC 2.1.1.222). Genes: ubiG (F4695_004414, A0A7X0MU04)
  a 3-demethylubiquinol + S-adenosyl-L-methionine = a ubiquinol + S-adenosyl-L-homocysteine + H(+) [RHEA:44380]
  a 3-(all-trans-polyprenyl)benzene-1,2-diol + S-adenosyl-L-methionine = a 2-methoxy-6-(all-trans-polyprenyl)phenol + S-adenosyl-L-homocysteine + H(+) [RHEA:31411]
Other members. Genes: F4695_000041 (A0A7X0JHA7), F4695_001294 (A0A7X0MQM1), F4695_002165 (A0A7X0MRZ0)
